Butanoate metabolism in unclassified Candidatus Gastranaerophilales (metagenomic species pangenome msp_1023)
Subsystem of Gut microbiome atlas model msp_1023, a genome-scale metabolic model of unclassified Candidatus Gastranaerophilales (metagenomic species pangenome msp_1023). It holds 6 reactions.
The model file names no subsystems; reactions are grouped by the subsystem or pathway that their identifiers have in BiGG, VMH, KEGG or MetaCyc, so a group may be only a fragment of its pathway.

reaction | equation | compartment | EC | gene rule | PMID
rxn00869: butyraldehyde:NAD+ oxidoreductase (CoA-acetylating) | NAD + CoA + Butanal => NADH + H+ + Butyryl-CoA | cytosol | 1.2.1.10, 1.2.1.57 | - | -
rxn00871: Butanoyl-CoA:orthophosphate butanoyltransferase | Phosphate + H+ + Butyryl-CoA <=> CoA + Butanoylphosphate | cytosol | 2.3.1.19 | - | -
rxn01201: 4-Hydroxybutanoate:NAD+ oxidoreductase | NADH + H+ + 4-Oxobutanoate => NAD + 4-Hydroxybutanoate | cytosol | 1.1.1.61 | - | -
rxn03468: 3-Butyn-1-al:NAD+ oxidoreductase | H2O + NAD + 3-Butyn-1-al => NADH + 2 H+ + 3-Butynoate | cytosol | 1.2.1.3 | - | -
rxn03642: 4-hydroxybutyryl-CoA dehydratase | 4-Hydroxybutyryl-CoA <=> H2O + 3-Butenoyl-CoA | cytosol | 4.2.1.120 | - | -
rxn02171: Vinylacetyl-CoA delta3-delta2-isomerase | 3-Butenoyl-CoA <=> Crotonyl-CoA | cytosol | 5.3.3.3 | - | -